Protein homeostasis > ubiquitin-proteasome system > ubiquitin-fold protein conjugation > ubiquitin conjugation (ubiquitylation) > polyubiquitination > ligating E3 protein (RGLG)
Davidia involucrata, MapMan bin assignment (PLAZA 5.0)

Identifier: 19.2.2.1.5.2
Parent bin: Protein homeostasis > ubiquitin-proteasome system > ubiquitin-fold protein conjugation > ubiquitin conjugation (ubiquitylation) > polyubiquitination

Genes assigned to this bin (11):
Dinv38505 Dinv11044 Dinv04384 Dinv42455 Dinv15204 Dinv25720 Dinv14745 Dinv10219 Dinv34361 Dinv33418 Dinv07132
